# RNA processing > RNA 3'-end processing > mRNA polyadenylation > Cleavage and Polyadenylation Specificity Factor (CPSF) complex > nuclease component CPSF73-II

Organism: Erigeron canadensis
Source: MapMan bin assignment (PLAZA 5.0)

Genes assigned to this bin (1):
- ECA246G3445

Identifier: 16.3.1.2.4
Parent bin: RNA processing > RNA 3'-end processing > mRNA polyadenylation > Cleavage and Polyadenylation Specificity Factor (CPSF) complex
